# Lysine biosynthesis - Acinetobacter equi
KEGG pathway aei00300
Organism: Acinetobacter equi (Prokaryotes > Bacteria > other Gammaproteobacteria > Acinetobacter)
Derived from the reference map by orthology, which does not show that the pathway is active here.
Class: Metabolism > Amino acid metabolism

Lysine biosynthesis, succinyl-DAP pathway, aspartate => lysine (module M00016, complete in this genome):
1) L-Aspartate => 4-Phospho-L-aspartate. ATP + L-Aspartate <=> ADP + 4-Phospho-L-aspartate (R00480, EC 2.7.2.4). Catalysed by aspartate kinase: AOY20_13560.
2) 4-Phospho-L-aspartate => L-Aspartate 4-semialdehyde. L-Aspartate 4-semialdehyde + Orthophosphate + NADP+ <=> 4-Phospho-L-aspartate + NADPH + H+ (R02291, EC 1.2.1.11). Catalysed by aspartate-semialdehyde dehydrogenase: AOY20_05825.
3) L-Aspartate 4-semialdehyde => (2S,4S)-4-Hydroxy-2,3,4,5-tetrahydrodipicolinate. L-Aspartate 4-semialdehyde + Pyruvate <=> (2S,4S)-4-Hydroxy-2,3,4,5-tetrahydrodipicolinate + H2O (R10147, EC 4.3.3.7). Catalysed by 4-hydroxy-tetrahydrodipicolinate synthase: AOY20_04400.
4) (2S,4S)-4-Hydroxy-2,3,4,5-tetrahydrodipicolinate => 2,3,4,5-Tetrahydrodipicolinate. 2,3,4,5-Tetrahydrodipicolinate + NAD+ + H2O <=> (2S,4S)-4-Hydroxy-2,3,4,5-tetrahydrodipicolinate + NADH + H+ (R04198, EC 1.17.1.8). Catalysed by 4-hydroxy-tetrahydrodipicolinate reductase: AOY20_03775. Alternatively: 2,3,4,5-Tetrahydrodipicolinate + NADP+ + H2O <=> (2S,4S)-4-Hydroxy-2,3,4,5-tetrahydrodipicolinate + NADPH + H+ (R04199, EC 1.17.1.8). Catalysed by 4-hydroxy-tetrahydrodipicolinate reductase: AOY20_03775.
5) 2,3,4,5-Tetrahydrodipicolinate => N-Succinyl-2-L-amino-6-oxoheptanedioate. Succinyl-CoA + 2,3,4,5-Tetrahydrodipicolinate + H2O <=> CoA + N-Succinyl-2-L-amino-6-oxoheptanedioate (R04365, EC 2.3.1.117). Catalysed by 2,3,4,5-tetrahydropyridine-2,6-dicarboxylate N-succinyltransferase: dapD (AOY20_13720).
6) N-Succinyl-2-L-amino-6-oxoheptanedioate <=> N-Succinyl-LL-2,6-diaminoheptanedioate. N-Succinyl-LL-2,6-diaminoheptanedioate + 2-Oxoglutarate <=> N-Succinyl-2-L-amino-6-oxoheptanedioate + L-Glutamate (R04475, EC 2.6.1.17). Catalysed by acetylornithine/N-succinyldiaminopimelate aminotransferase: AOY20_08550; N-succinyldiaminopimelate aminotransferase: AOY20_12570.
7) N-Succinyl-LL-2,6-diaminoheptanedioate => LL-2,6-Diaminoheptanedioate. N-Succinyl-LL-2,6-diaminoheptanedioate + H2O <=> Succinate + LL-2,6-Diaminoheptanedioate (R02734, EC 3.5.1.18). Catalysed by succinyl-diaminopimelate desuccinylase: AOY20_07780.
8) LL-2,6-Diaminoheptanedioate <=> meso-2,6-Diaminoheptanedioate (R02735, EC 5.1.1.7). Catalysed by diaminopimelate epimerase: dapF (AOY20_14165).
9) meso-2,6-Diaminoheptanedioate => L-Lysine. meso-2,6-Diaminoheptanedioate <=> L-Lysine + CO2 (R00451, EC 4.1.1.20). Catalysed by diaminopimelate decarboxylase: AOY20_14170.

Further reactions:
- meso-2,6-Diaminoheptanedioate => UDP-N-acetylmuramoyl-L-alanyl-gamma-D-glutamyl-meso-2,6-diaminopimelate. ATP + UDP-N-acetylmuramoyl-L-alanyl-D-glutamate + meso-2,6-Diaminoheptanedioate <=> ADP + Orthophosphate + UDP-N-acetylmuramoyl-L-alanyl-gamma-D-glutamyl-meso-2,6-diaminopimelate (R02788, EC 6.3.2.13). Catalysed by UDP-N-acetylmuramoyl-L-alanyl-D-glutamate--2,6-diaminopimelate ligase: AOY20_05215.
- UDP-N-acetylmuramoyl-L-alanyl-gamma-D-glutamyl-meso-2,6-diaminopimelate => UDP-N-acetylmuramoyl-L-alanyl-D-glutamyl-6-carboxy-L-lysyl-D-alanyl-D-alanine. ATP + UDP-N-acetylmuramoyl-L-alanyl-gamma-D-glutamyl-meso-2,6-diaminopimelate + D-Alanyl-D-alanine <=> ADP + Orthophosphate + UDP-N-acetylmuramoyl-L-alanyl-D-glutamyl-6-carboxy-L-lysyl-D-alanyl-D-alanine (R04617, EC 6.3.2.10). Catalysed by UDP-N-acetylmuramoyl-tripeptide--D-alanyl-D-alanine ligase: AOY20_05220.
- L-Homoserine <=> L-Aspartate 4-semialdehyde. L-Homoserine + NAD+ <=> L-Aspartate 4-semialdehyde + NADH + H+ (R01773, EC 1.1.1.3). Catalysed by homoserine dehydrogenase: AOY20_02975.
- L-Homoserine <=> L-Aspartate 4-semialdehyde. L-Homoserine + NADP+ <=> L-Aspartate 4-semialdehyde + NADPH + H+ (R01775, EC 1.1.1.3). Catalysed by homoserine dehydrogenase: AOY20_02975.

Compounds on the reference map, across all species:
Acetyl-CoA; 2-Oxoglutarate; L-Lysine; L-Aspartate; L-Homoserine; 2-Oxoadipate; L-Aspartate 4-semialdehyde; N6-(L-1,3-Dicarboxypropyl)-L-lysine; LL-2,6-Diaminoheptanedioate; meso-2,6-Diaminoheptanedioate; L-2-Aminoadipate; (R)-2-Hydroxybutane-1,2,4-tricarboxylate; 4-Phospho-L-aspartate; L-2-Amino-6-oxoheptanedioate; 2,3,4,5-Tetrahydrodipicolinate; (Z)-But-1-ene-1,2,4-tricarboxylate; L-2-Aminoadipate 6-semialdehyde; N6-Acetyl-LL-2,6-diaminoheptanedioate; N-Succinyl-LL-2,6-diaminoheptanedioate; N-Succinyl-2-L-amino-6-oxoheptanedioate; UDP-N-acetylmuramoyl-L-alanyl-gamma-D-glutamyl-meso-2,6-diaminopimelate; UDP-N-acetylmuramoyl-L-alanyl-D-glutamyl-6-carboxy-L-lysyl-D-alanyl-D-alanine; alpha-Aminoadipoyl-S-acyl enzyme; N-Acetyl-L-2-amino-6-oxopimelate; L-2-Aminoadipate adenylate; Homoisocitrate; L-Pyrrolysine; LysW-gamma-L-alpha-aminoadipate; LysW-gamma-L-alpha-aminoadipyl 6-phosphate; LysW-gamma-L-alpha-aminoadipate 6-semialdehyde; LysW-gamma-L-lysine; (2S,4S)-4-Hydroxy-2,3,4,5-tetrahydrodipicolinate; (2R,3R)-3-Methylornithine; (2R,3R)-3-Methylornithinyl-N6-lysine; (2R,3R)-3-Methylglutamyl-5-semialdehyde-N6-lysine

Modules complete in this genome:
- Lysine biosynthesis, succinyl-DAP pathway, aspartate => lysine (M00016)

Related pathways:
- Glycolysis / Gluconeogenesis; Citrate cycle (TCA cycle); Alanine, aspartate and glutamate metabolism; Glycine, serine and threonine metabolism; Lysine degradation; Peptidoglycan biosynthesis; Pyruvate metabolism
